Gorai.010G222400 targets
Gossypium raimondii, PlantRegMap

Method: promoter scan with the factor's binding motif, no further support

Genes with the motif in their promoter (851):
Gorai.013G105100, Gorai.009G145700, Gorai.009G331300, Gorai.006G112300, Gorai.005G099600, Gorai.009G164900, Gorai.010G171900, Gorai.007G296800, Gorai.003G092800, Gorai.010G084300, Gorai.005G016300, Gorai.009G402300, Gorai.007G061100, Gorai.013G205800, Gorai.003G136300, Gorai.001G072100, Gorai.007G215000, Gorai.003G055300, Gorai.009G440900, Gorai.006G048100, Gorai.009G425400, Gorai.013G097400, Gorai.008G011700, Gorai.009G149700, Gorai.007G297700,
Gorai.011G015600, Gorai.011G163600, Gorai.001G161500, Gorai.011G064900, Gorai.001G144900, Gorai.005G031600, Gorai.008G172600, Gorai.002G167600, Gorai.006G105700, Gorai.012G037700, Gorai.009G106700, Gorai.007G128300, Gorai.013G100900, Gorai.007G087500, Gorai.008G294900, Gorai.005G080200, Gorai.009G226100, Gorai.006G143100, Gorai.012G041800, Gorai.004G016300, Gorai.011G029100, Gorai.003G139100, Gorai.013G207800, Gorai.002G027800, Gorai.006G059700,
Gorai.004G190500, Gorai.006G068900, Gorai.008G208800, Gorai.010G029500, Gorai.004G164400, Gorai.003G045000, Gorai.009G385000, Gorai.011G227900, Gorai.006G089900, Gorai.009G054000, Gorai.013G231900, Gorai.008G176300, Gorai.009G332200, Gorai.004G053800, Gorai.001G214900, Gorai.012G022200, Gorai.007G334000, Gorai.009G299000, Gorai.006G262100, Gorai.013G189500, Gorai.003G140800, Gorai.009G215200, Gorai.010G172000, Gorai.003G022800, Gorai.013G044100,
Gorai.008G031600, Gorai.005G037300, Gorai.001G105100, Gorai.006G090700, Gorai.011G141900, Gorai.008G287000, Gorai.003G071100, Gorai.005G255500, Gorai.011G145200, Gorai.008G108800, Gorai.005G046300, Gorai.004G228800, Gorai.008G094400, Gorai.012G067600, Gorai.010G161700, Gorai.001G002900, Gorai.004G159600, Gorai.009G099400, Gorai.001G115000, Gorai.007G151300, Gorai.008G199300, Gorai.001G139900, Gorai.009G292500, Gorai.004G100700, Gorai.006G127500,
Gorai.008G260800, Gorai.004G177200, Gorai.008G118400, Gorai.010G066300, Gorai.006G219600, Gorai.009G259400, Gorai.001G162500, Gorai.007G057800, Gorai.009G345200, Gorai.008G227700, Gorai.002G244000, Gorai.011G282000, Gorai.007G161000, Gorai.013G166100, Gorai.006G191200, Gorai.013G190600, Gorai.001G116600, Gorai.003G084600, Gorai.009G328500, Gorai.006G187400, Gorai.005G085300, Gorai.009G137700, Gorai.007G006200, Gorai.007G241300, Gorai.003G125600,
Gorai.006G230300, Gorai.009G138900, Gorai.012G037600, Gorai.008G151800, Gorai.001G161300, Gorai.011G022200, Gorai.009G082600, Gorai.007G164100, Gorai.004G163400, Gorai.003G141300, Gorai.006G242100, Gorai.002G104000, Gorai.001G006700, Gorai.009G033800, Gorai.003G021700, Gorai.010G075100, Gorai.003G024300, Gorai.009G201400, Gorai.008G140700, Gorai.007G368400, Gorai.001G003000, Gorai.007G050100, Gorai.005G118500, Gorai.002G211200, Gorai.002G047800,
Gorai.013G228500, Gorai.013G047700, Gorai.004G284300, Gorai.008G183900, Gorai.010G202400, Gorai.006G033700, Gorai.006G171200, Gorai.004G272500, Gorai.012G112500, Gorai.003G180500, Gorai.004G246700, Gorai.009G353000, Gorai.007G352100, Gorai.004G225600, Gorai.004G032100, Gorai.011G074700, Gorai.004G212700, Gorai.009G124000, Gorai.006G194000, Gorai.006G065800, Gorai.008G010000, Gorai.011G116700, Gorai.012G094600, Gorai.010G057000, Gorai.008G109800,
Gorai.012G137400, Gorai.003G023600, Gorai.008G109100, Gorai.007G365000, Gorai.003G165200, Gorai.001G194100, Gorai.012G166200, Gorai.007G125800, Gorai.002G222400, Gorai.002G236800, Gorai.005G070600, Gorai.004G174200, Gorai.013G110200, Gorai.002G092300, Gorai.013G178500, Gorai.012G017000, Gorai.007G302900, Gorai.011G007800, Gorai.012G010400, Gorai.003G065200, Gorai.013G063000, Gorai.004G202200, Gorai.008G137800, Gorai.007G234200, Gorai.001G032300,
Gorai.009G311600, Gorai.009G136400, Gorai.006G133900, Gorai.009G057200, Gorai.013G271600, Gorai.011G148400, Gorai.010G161600, Gorai.002G120000, Gorai.009G308100, Gorai.008G051700, Gorai.013G118400, Gorai.004G130200, Gorai.001G167600, Gorai.008G076500, Gorai.005G048600, Gorai.013G196700, Gorai.002G082900, Gorai.011G098400, Gorai.008G092900, Gorai.004G265900, Gorai.012G011900, Gorai.005G226600, Gorai.005G174200, Gorai.011G071300, Gorai.009G095600,
Gorai.002G033700, Gorai.001G210700, Gorai.007G068400, Gorai.011G164800, Gorai.008G282500, Gorai.002G008600, Gorai.007G080600, Gorai.002G144700, Gorai.011G004400, Gorai.007G177600, Gorai.009G065000, Gorai.003G160600, Gorai.005G165300, Gorai.012G143100, Gorai.011G125600, Gorai.008G100000, Gorai.009G062700, Gorai.007G061300, Gorai.009G236500, Gorai.004G177700, Gorai.009G210800, Gorai.001G202700, Gorai.012G136600, Gorai.002G146100, Gorai.009G003100,
Gorai.009G074500, Gorai.008G209200, Gorai.013G190300, Gorai.009G195800, Gorai.002G221400, Gorai.005G134500, Gorai.009G196000, Gorai.010G074400, Gorai.001G208900, Gorai.007G294700, Gorai.004G209100, Gorai.011G203900, Gorai.007G262900, Gorai.011G069700, Gorai.003G134900, Gorai.008G275000, Gorai.003G135700, Gorai.009G363600, Gorai.002G268500, Gorai.002G073600, Gorai.013G098400, Gorai.009G079100, Gorai.004G211900, Gorai.003G032300, Gorai.013G085300,
Gorai.005G031800, Gorai.003G155100, Gorai.002G005000, Gorai.010G144900, Gorai.006G027900, Gorai.011G251000, Gorai.003G151800, Gorai.009G438000, Gorai.013G161600, Gorai.004G117000, Gorai.002G013800, Gorai.009G276100, Gorai.008G195100, Gorai.005G265100, Gorai.009G440000, Gorai.002G206200, Gorai.011G211400, Gorai.009G106600, Gorai.008G286600, Gorai.013G063600, Gorai.002G011700, Gorai.007G053300, Gorai.013G004300, Gorai.013G028100, Gorai.002G190300,
Gorai.004G040100, Gorai.008G054600, Gorai.002G170400, Gorai.005G018800, Gorai.009G094300, Gorai.007G209300, Gorai.004G098600, Gorai.013G041500, Gorai.012G022800, Gorai.005G037100, Gorai.010G203500, Gorai.006G220600, Gorai.003G098700, Gorai.010G256300, Gorai.012G071900, Gorai.001G210200, Gorai.007G210700, Gorai.002G196100, Gorai.005G250400, Gorai.007G023000, Gorai.001G239800, Gorai.013G078900, Gorai.007G321000, Gorai.010G221900, Gorai.003G115300,
Gorai.012G079000, Gorai.012G158700, Gorai.011G024000, Gorai.003G029100, Gorai.002G175600, Gorai.011G012500, Gorai.009G418800, Gorai.010G008800, Gorai.006G172900, Gorai.012G165500, Gorai.009G448100, Gorai.009G202500, Gorai.009G023100, Gorai.002G134800, Gorai.003G175300, Gorai.011G061900, Gorai.006G057700, Gorai.007G186600, Gorai.001G202100, Gorai.012G001400, Gorai.005G216200, Gorai.012G012200, Gorai.003G170700, Gorai.008G014000, Gorai.009G168700,
Gorai.008G004800, Gorai.005G172300, Gorai.008G065600, Gorai.010G035500, Gorai.012G101200, Gorai.007G252700, Gorai.009G160200, Gorai.008G049700, Gorai.008G115100, Gorai.005G108600, Gorai.011G287200, Gorai.007G127500, Gorai.012G076600, Gorai.009G094800, Gorai.007G175800, Gorai.006G144200, Gorai.003G178600, Gorai.005G180500, Gorai.004G160100, Gorai.002G153500, Gorai.008G106700, Gorai.004G110200, Gorai.010G074900, Gorai.002G222200, Gorai.002G033400,
Gorai.007G263400, Gorai.005G032000, Gorai.008G273700, Gorai.002G241700, Gorai.009G444900, Gorai.011G016900, Gorai.008G007700, Gorai.010G061300, Gorai.011G280800, Gorai.005G037200, Gorai.006G267100, Gorai.007G221800, Gorai.013G224700, Gorai.001G137400, Gorai.013G098200, Gorai.004G125200, Gorai.010G146900, Gorai.009G171500, Gorai.001G155700, Gorai.008G072200, Gorai.001G143800, Gorai.013G171800, Gorai.010G001000, Gorai.004G205400, Gorai.011G157800,
Gorai.008G110200, Gorai.005G169700, Gorai.008G263000, Gorai.007G347700, Gorai.007G208200, Gorai.005G101400, Gorai.008G026300, Gorai.010G011500, Gorai.002G064800, Gorai.008G026700, Gorai.007G043500, Gorai.005G182400, Gorai.008G188400, Gorai.006G245100, Gorai.007G270500, Gorai.010G061700, Gorai.004G277000, Gorai.001G260000, Gorai.010G235300, Gorai.004G131300, Gorai.006G106500, Gorai.005G075000, Gorai.001G116300, Gorai.013G266600, Gorai.013G259800,
Gorai.008G014100, Gorai.008G206300, Gorai.013G211100, Gorai.009G339300, Gorai.007G260900, Gorai.001G195300, Gorai.004G170800, Gorai.009G386100, Gorai.002G193000, Gorai.009G028900, Gorai.009G347900, Gorai.007G192400, Gorai.007G175700, Gorai.007G284200, Gorai.003G092100, Gorai.009G186800, Gorai.006G106900, Gorai.002G258300, Gorai.007G080800, Gorai.002G129700, Gorai.011G194700, Gorai.011G055600, Gorai.001G014600, Gorai.012G087800, Gorai.011G176200,
Gorai.009G009500, Gorai.002G110900, Gorai.006G065500, Gorai.002G073100, Gorai.013G090400, Gorai.002G035600, Gorai.007G213200, Gorai.011G264400, Gorai.009G134500, Gorai.002G181500, Gorai.002G126000, Gorai.001G005600, Gorai.011G079900, Gorai.012G070500, Gorai.006G031900, Gorai.009G174500, Gorai.010G166300, Gorai.007G033400, Gorai.012G066500, Gorai.002G205500, Gorai.010G219800, Gorai.013G190900, Gorai.001G257200, Gorai.008G059400, Gorai.009G198700,
Gorai.011G250500, Gorai.006G105000, Gorai.003G012200, Gorai.006G148300, Gorai.005G267500, Gorai.006G205000, Gorai.001G049500, Gorai.008G091600, Gorai.002G174800, Gorai.012G174300, Gorai.009G146300, Gorai.006G165500, Gorai.013G070300, Gorai.006G013900, Gorai.007G194400, Gorai.013G264000, Gorai.007G243600, Gorai.011G055300, Gorai.005G249400, Gorai.001G010000, Gorai.008G297300, Gorai.004G263400, Gorai.004G111500, Gorai.002G009900, Gorai.003G155700,
Gorai.010G202200, Gorai.013G060400, Gorai.008G145200, Gorai.006G249100, Gorai.009G193700, Gorai.008G021100, Gorai.009G329400, Gorai.007G284100, Gorai.009G252600, Gorai.001G199200, Gorai.009G059900, Gorai.008G029100, Gorai.011G209100, Gorai.007G095300, Gorai.008G266600, Gorai.007G117600, Gorai.011G133500, Gorai.006G223000, Gorai.003G081600, Gorai.004G145100, Gorai.006G083900, Gorai.001G119600, Gorai.005G207100, Gorai.010G039200, Gorai.005G244700,
Gorai.008G167900, Gorai.005G117700, Gorai.011G146900, Gorai.004G287400, Gorai.002G164600, Gorai.007G202100, Gorai.008G040600, Gorai.011G172300, Gorai.007G133300, Gorai.004G167600, Gorai.011G070300, Gorai.012G131700, Gorai.012G026300, Gorai.009G297600, Gorai.007G220100, Gorai.012G036500, Gorai.006G171700, Gorai.010G012300, Gorai.001G173200, Gorai.002G077600, Gorai.007G253600, Gorai.003G092900, Gorai.010G158800, Gorai.003G062200, Gorai.013G006300,
Gorai.011G204600, Gorai.011G017800, Gorai.009G184300, Gorai.008G270600, Gorai.013G247900, Gorai.012G172300, Gorai.007G269400, Gorai.013G229100, Gorai.013G141400, Gorai.011G214200, Gorai.003G001500, Gorai.013G213100, Gorai.006G182000, Gorai.010G050300, Gorai.002G245600, Gorai.009G261800, Gorai.011G008400, Gorai.009G047400, Gorai.009G261000, Gorai.005G041900, Gorai.011G199500, Gorai.007G232600, Gorai.009G053600, Gorai.013G115900, Gorai.005G125200,
Gorai.009G324700, Gorai.005G036600, Gorai.007G206800, Gorai.003G063700, Gorai.003G052600, Gorai.001G234000, Gorai.007G375000, Gorai.009G115900, Gorai.005G099500, Gorai.013G186300, Gorai.012G091100, Gorai.012G070600, Gorai.004G196200, Gorai.008G051200, Gorai.006G044600, Gorai.011G176900, Gorai.011G287500, Gorai.001G053600, Gorai.013G079200, Gorai.005G040900, Gorai.006G248700, Gorai.005G037400, Gorai.009G253200, Gorai.008G282300, Gorai.011G265500,
Gorai.006G078300, Gorai.007G127600, Gorai.011G059900, Gorai.006G045600, Gorai.013G169700, Gorai.007G182600, Gorai.012G096400, Gorai.007G090400, Gorai.013G013600, Gorai.010G171100, Gorai.006G255300, Gorai.013G035300, Gorai.011G294100, Gorai.007G001500, Gorai.002G127600, Gorai.006G079800, Gorai.013G012400, Gorai.012G025600, Gorai.012G060600, Gorai.013G106700, Gorai.007G167400, Gorai.011G103400, Gorai.004G173100, Gorai.007G170800, Gorai.009G209800,
Gorai.005G053100, Gorai.001G238700, Gorai.006G047500, Gorai.003G054900, Gorai.009G254600, Gorai.009G105200, Gorai.002G173400, Gorai.005G114800, Gorai.001G032700, Gorai.010G119100, Gorai.013G176900, Gorai.004G161300, Gorai.010G252900, Gorai.007G036400, Gorai.009G131700, Gorai.001G210100, Gorai.005G104700, Gorai.005G043400, Gorai.011G180000, Gorai.009G219300, Gorai.011G053100, Gorai.010G197500, Gorai.011G213500, Gorai.010G039400, Gorai.012G079500,
Gorai.007G067700, Gorai.002G233800, Gorai.010G216700, Gorai.007G323500, Gorai.010G069600, Gorai.005G187700, Gorai.011G219200, Gorai.002G090500, Gorai.006G062300, Gorai.013G027300, Gorai.006G039800, Gorai.007G172300, Gorai.007G199700, Gorai.013G054300, Gorai.003G033100, Gorai.003G103700, Gorai.010G031500, Gorai.009G191200, Gorai.006G132200, Gorai.013G099100, Gorai.001G208800, Gorai.012G067500, Gorai.005G079500, Gorai.002G045700, Gorai.003G022500,
Gorai.007G181500, Gorai.011G039100, Gorai.004G194900, Gorai.004G252800, Gorai.013G062700, Gorai.005G051200, Gorai.003G000300, Gorai.009G103100, Gorai.004G150400, Gorai.008G149200, Gorai.007G092300, Gorai.007G114600, Gorai.011G227600, Gorai.012G100100, Gorai.002G229900, Gorai.002G185400, Gorai.003G022600, Gorai.009G091600, Gorai.002G217400, Gorai.007G039900, Gorai.007G103400, Gorai.006G071600, Gorai.013G102000, Gorai.009G176800, Gorai.010G172100,
Gorai.002G033800, Gorai.004G194300, Gorai.011G015200, Gorai.007G123200, Gorai.004G079200, Gorai.007G270800, Gorai.011G273900, Gorai.009G162900, Gorai.006G116400, Gorai.013G160400, Gorai.003G095600, Gorai.005G182000, Gorai.009G140400, Gorai.N011700, Gorai.007G379200, Gorai.009G429400, Gorai.005G165400, Gorai.002G146600, Gorai.009G108300, Gorai.006G023100, Gorai.006G037200, Gorai.004G005200, Gorai.003G020900, Gorai.013G034900, Gorai.005G203000,
Gorai.010G090200, Gorai.005G215300, Gorai.008G056600, Gorai.010G090100, Gorai.007G186900, Gorai.002G190400, Gorai.009G088100, Gorai.013G106500, Gorai.008G288700, Gorai.009G036500, Gorai.004G009600, Gorai.001G176600, Gorai.011G295800, Gorai.009G258000, Gorai.001G106600, Gorai.001G033500, Gorai.001G053900, Gorai.009G111100, Gorai.004G187200, Gorai.001G178200, Gorai.009G155800, Gorai.013G214100, Gorai.006G071000, Gorai.009G080500, Gorai.009G029000,
Gorai.013G063200, Gorai.007G263600, Gorai.002G244800, Gorai.003G042600, Gorai.002G078400, Gorai.008G274200, Gorai.007G071500, Gorai.011G125500, Gorai.006G063600, Gorai.005G036100, Gorai.011G280700, Gorai.002G178800, Gorai.009G059600, Gorai.005G079800, Gorai.004G092200, Gorai.006G081500, Gorai.012G004100, Gorai.009G039400, Gorai.005G119300, Gorai.003G023200, Gorai.005G224500, Gorai.007G099100, Gorai.007G115900, Gorai.005G050600, Gorai.004G064200,
Gorai.009G149000, Gorai.007G023300, Gorai.004G072500, Gorai.004G118500, Gorai.012G163100, Gorai.002G119800, Gorai.009G060800, Gorai.009G254500, Gorai.001G261800, Gorai.005G225700, Gorai.001G041200, Gorai.011G018000, Gorai.012G033400, Gorai.011G031900, Gorai.006G134000, Gorai.013G237200, Gorai.013G017000, Gorai.003G135800, Gorai.011G063800, Gorai.009G090400, Gorai.005G039100, Gorai.001G173100, Gorai.009G232200, Gorai.009G182400, Gorai.008G088600,
Gorai.008G232600, Gorai.002G170200, Gorai.009G348400, Gorai.002G063100, Gorai.005G227400, Gorai.005G118800, Gorai.001G142800, Gorai.007G199500, Gorai.007G099900, Gorai.009G193100, Gorai.009G091000, Gorai.007G126100, Gorai.007G088500, Gorai.011G063700, Gorai.005G024800, Gorai.008G237200, Gorai.007G085800, Gorai.011G042100, Gorai.012G123600, Gorai.002G123700, Gorai.005G036800, Gorai.009G266200, Gorai.002G045200, Gorai.007G160300, Gorai.013G192200,
Gorai.002G054800, Gorai.009G002200, Gorai.004G031900, Gorai.004G030400, Gorai.008G222800, Gorai.002G137000, Gorai.011G094400, Gorai.004G045300, Gorai.010G039300, Gorai.007G246700, Gorai.012G139900, Gorai.012G165000, Gorai.009G060000, Gorai.013G062900, Gorai.006G071500, Gorai.004G055000, Gorai.009G240700, Gorai.011G258000, Gorai.009G270800, Gorai.009G059800, Gorai.007G159300, Gorai.005G126400, Gorai.002G165600, Gorai.002G128100, Gorai.007G106600,
Gorai.007G248700
